AGORA2 Corynebacterium ulcerans BR AD22: Citric acid cycle
Organism: Corynebacterium ulcerans BR AD22
19 reactions and 16 genes.

- Citrate <=> cis-Aconitate + H2O in the cytosol. aconitase (half-reaction A, Citrate hydro-lyase) (EC 4.2.1.3), encoded by (WP_042891751.1 or CULC22_RS05790) and unknown gene.
- cis-Aconitate + H2O <=> Isocitrate in the cytosol. aconitase (half-reaction B, Isocitrate hydro-lyase) (EC 4.2.1.3), encoded by unknown gene and (WP_042891751.1 or CULC22_RS05790).
- Isocitrate + NADP+ => 2-Oxoglutarate + CO2 + NADPH in the cytosol. Isocitrate Dehydrogenase (NADP) (EC 1.1.1.42), encoded by 945712.3.527_10.peg or 945712.3.527_10.peg.
- 2-Oxoglutarate + H+ + Thiamine diphosphate => 3-Carboxy-1-hydroxypropyl-ThPP + CO2 in the cytosol. 2-oxoglutarate dehydrogenase (EC 1.2.4.2), encoded by 945712.3.887_11.peg.
- 3-Carboxy-1-hydroxypropyl-ThPP + lipoamide <=> S-Succinyldihydrolipoamide + Thiamine diphosphate in the cytosol. 3-Carboxy-1-hydroxypropyl-ThPP:lipoamide (EC 1.2.4.2), encoded by 945712.3.887_11.peg.
- Citrate + CoA + H+ <=> Acetyl-CoA + H2O + Oxaloacetate in the cytosol. Oxaloacetate synthase, reversible (EC 2.3.3.1, 2.3.3.3, 4.1.3.7), encoded by 945712.3.677.peg.
- L-malate + NAD+ <=> H+ + NADH + Oxaloacetate in the cytosol. Malate Dehydrogenase (EC 1.1.1.299, 1.1.1.37), encoded by 945712.3.1815_38.peg.
- ITP(3-) + Oxaloacetate => CO2 + IDP(3-) + Phosphoenolpyruvate in the cytosol. ITP oxaloacetate carboxy lyase adding ITP phosphoenolpyruvate forming, irreversible, encoded by CULC22_RS06260.
- FADH2 + Ubiquinone-8 <=> FAD + Ubiquinol-8 in the cytosol. succinate dehyrdogenase (EC 1.3.99.1), encoded by CULC22_RS01460 and CULC22_RS01455.
- Fumarate + Ubiquinol-8 => Ubiquinone-8 + Succinate in the cytosol. fumarate reductase (EC 1.3.99.1), no gene assigned.
- FAD + Succinate <=> FADH2 + Fumarate in the cytosol. succinate dehydrogenase (EC 1.3.5.2), encoded by CULC22_RS01455 and CULC22_RS01460 and unknown gene.
- Fumarate + H2O <=> L-malate in the cytosol. Fumarase (EC 4.2.1.2), encoded by 945712.3.823_36.peg.
- FAD + L-malate => FADH2 + Oxaloacetate in the cytosol. (S)-Malate:FAD oxidoreductase, irreversible, encoded by WP_013911761.1 or CULC22_RS07110.
- L-malate + Ubiquinone-8 => Oxaloacetate + Ubiquinol-8 in the cytosol. Malate dehydrogenase (ubiquinone 8 as acceptor) (EC 1.1.5.4), encoded by 945712.3.1449_40.peg.
- L-malate + Menaquinone 8 => Menaquinol 8 + Oxaloacetate in the cytosol. Malate dehydrogenase (menaquinone 8 as acceptor) (EC 1.1.5.4), encoded by 945712.3.1449_40.peg.
- Ubiquinone-8 + Succinate => Fumarate + Ubiquinol-8 in the cytosol. succinate dehydrogenase (irreversible) (EC 1.3.5.2), encoded by 945712.3.302_30.peg or 945712.3.303_27.peg or 945712.3.304_28.peg.
- Menaquinone 8 + Succinate => Fumarate + Menaquinol 8 in the cytosol. succinate dehydrogenase (irreversible) (menaquinone8), encoded by 945712.3.302_30.peg or 945712.3.303_27.peg or 945712.3.304_28.peg.
- ATP + CoA + Succinate <=> ADP + phosphate + Succinyl-CoA in the cytosol. succinyl-CoA synthetase (ADP-forming) (EC 6.2.1.5), no gene assigned.
- dihydrolipoamide + Succinyl-CoA => S-Succinyldihydrolipoamide + CoA in the cytosol. succinyl-CoA:enzyme N6-(dihydrolipoyl)lysine S-succinyltransferase, irreversible, encoded by 945712.3.887_11.peg.

Genes: 945712.3.887_11.peg, WP_042891751.1, CULC22_RS05790, 945712.3.823_36.peg, 945712.3.527_10.peg, WP_013911761.1, CULC22_RS07110, 945712.3.1815_38.peg, 945712.3.1449_40.peg, CULC22_RS06260, 945712.3.677.peg, CULC22_RS01455, CULC22_RS01460, 945712.3.302_30.peg, 945712.3.303_27.peg, 945712.3.304_28.peg